Organism: Rhizobacter gummiphilus. Proteins placed by automatic annotation (unreviewed entries).

Sub-pathway: glycine from L-serine
Step 1 of 1: glycine hydroxymethyltransferase (EC 2.1.2.1). Genes: glyA (A4W93_19770, A0A1W6LCH7)
  (6R)-5,10-methylene-5,6,7,8-tetrahydrofolate + glycine + H2O = (6S)-5,6,7,8-tetrahydrofolate + L-serine [RHEA:15481]

Pathway: glycine biosynthesis (amino-acid biosynthesis) in Rhizobacter gummiphilus.
